One subsystem of EMBL GEMs Microvirga lotononidis WSM3557, a genome-scale metabolic model of Microvirga lotononidis WSM3557: 13 reactions and 20 genes.
The model file names no subsystems; reactions are grouped by the subsystem or pathway that their identifiers have in BiGG, VMH, KEGG or MetaCyc, so a group may be only a fragment of its pathway.

1. Aspartate kinase, EC 2.7.2.4
   L-Aspartate + ATP <=> 4-Phospho-L-aspartate + ADP  (cytosol)
   Genes: WP_009493296.1

2. Aspartate-semialdehyde dehydrogenase, EC 1.2.1.11
   L-Aspartate 4-semialdehyde + NADP+ + Phosphate <=> 4-Phospho-L-aspartate + H+ + NADPH  (cytosol)
   Genes: WP_009490827.1

3. L-allo-threonine dehydrogenase, EC 1.1.1.381
   L-Allo-threonine + NADP+ <=> L-2-Amino-3-oxobutanoate + H+ + NADPH  (cytosol)
   Genes: WP_009492486.1 or WP_009763583.1

4. Homoserine dehydrogenase (NADPH), EC 1.1.1.3
   L-Homoserine + NADP+ <=> L-Aspartate 4-semialdehyde + H+ + NADPH  (cytosol)
   Genes: WP_009491525.1

5. Dihydrodipicolinate synthase
   L-Aspartate 4-semialdehyde + Pyruvate => 2,3-Dihydrodipicolinate + H+ + 2 H2O  (cytosol)
   Genes: WP_009492125.1 or WP_009492976.1 or WP_009763799.1 or WP_009764354.1

6. Dihydrodipicolinate reductase (NADPH), EC 1.3.1.26
   2,3-Dihydrodipicolinate + H+ + NADPH => NADP+ + 2,3,4,5-Tetrahydrodipicolinate  (cytosol)
   Genes: WP_009763180.1 or WP_040639042.1

7. Tetrahydrodipicolinate succinylase, EC 2.3.1.117
   H2O + Succinyl-CoA + 2,3,4,5-Tetrahydrodipicolinate => CoA + N-Succinyl-2-L-amino-6-oxoheptanedioate  (cytosol)
   Genes: WP_009763731.1 or WP_009764546.1

8. Succinyldiaminopimelate transaminase, EC 2.6.1.17
   2-Oxoglutarate + N-Succinyl-LL-2,6-diaminoheptanedioate <=> L-Glutamate + N-Succinyl-2-L-amino-6-oxoheptanedioate  (cytosol)
   Genes: WP_009490756.1 or WP_009763525.1

9. Homoserine kinase, EC 2.7.1.39
   ATP + L-Homoserine => ADP + H+ + O-Phospho-L-homoserine  (cytosol)
   Genes: WP_009764711.1

10. Threonine synthase, EC 4.2.3.1
   H2O + O-Phospho-L-homoserine => Phosphate + L-Threonine  (cytosol)
   Genes: WP_009764718.1

11. Succinyl-diaminopimelate desuccinylase, EC 3.5.1.18
   H2O + N-Succinyl-LL-2,6-diaminoheptanedioate => LL-2,6-Diaminoheptanedioate + Succinate  (cytosol)
   Genes: WP_009763732.1

12. Diaminopimelate epimerase, EC 5.1.1.7
   LL-2,6-Diaminoheptanedioate <=> Meso-2,6-Diaminoheptanedioate  (cytosol)
   Genes: WP_009490732.1

13. Diaminopimelate decarboxylase, EC 4.1.1.20
   Meso-2,6-Diaminoheptanedioate + H+ => CO2 + L-Lysine  (cytosol)
   Genes: WP_009763304.1

Genes: WP_009490827.1, WP_009493296.1, WP_009492486.1, WP_009763583.1, WP_009763304.1, WP_009490732.1, WP_009763180.1, WP_040639042.1, WP_009492125.1, WP_009492976.1, WP_009763799.1, WP_009764354.1, WP_009491525.1, WP_009764711.1, WP_009763732.1, WP_009490756.1, WP_009763525.1, WP_009763731.1, WP_009764546.1, WP_009764718.1

Subsystem: Threonine and Lysine Metabolism